Organism: Rhodopseudomonas pseudopalustris. Proteins placed by automatic annotation (unreviewed entries).

Sub-pathway: 2-oxobutanoate from pyruvate
Step 1 of 3: (R)-citramalate synthase (EC 2.3.3.21). Genes: SAMN05444123_104346 (A0A1H8S9H8)
  pyruvate + acetyl-CoA + H2O = (3R)-citramalate + CoA + H(+) [RHEA:19045]

Sub-pathway: L-isoleucine from 2-oxobutanoate
Step 1 of 4: acetolactate synthase (EC 2.2.1.6). Genes: SAMN05444123_104375 (A0A1H8SAG1), SAMN05444123_104374 (A0A1H8SAK6)
  2 pyruvate + H(+) = (2S)-2-acetolactate + CO2 [RHEA:25249]
Step 2 of 4: ketol-acid reductoisomerase (NADP(+)) (EC 1.1.1.86); ketol-acid reductoisomerase [NAD(P)(+)] (EC 1.1.1.383). Genes: ilvC (SAMN05444123_104377, A0A1H8SB04)
  (2R)-2,3-dihydroxy-3-methylbutanoate + NADP(+) = (2S)-2-acetolactate + NADPH + H(+) [RHEA:22068]
  (2R,3R)-2,3-dihydroxy-3-methylpentanoate + NADP(+) = (S)-2-ethyl-2-hydroxy-3-oxobutanoate + NADPH + H(+) [RHEA:13493]
Step 3 of 4: dihydroxy-acid dehydratase (EC 4.2.1.9). Genes: ilvD (SAMN05444123_105258, A0A1H8T7K1)
  (2R)-2,3-dihydroxy-3-methylbutanoate = 3-methyl-2-oxobutanoate + H2O [RHEA:24809]
  (2R,3R)-2,3-dihydroxy-3-methylpentanoate = (S)-3-methyl-2-oxopentanoate + H2O [RHEA:27694]
Step 3 of 4: dihydroxy-acid dehydratase (EC 4.2.1.9). Genes: ilvD (SAMN05444123_11320, A0A1H8WMR7)
  (2R,3R)-2,3-dihydroxy-3-methylpentanoate = (S)-3-methyl-2-oxopentanoate + H2O [RHEA:27694]
  (2R)-2,3-dihydroxy-3-methylbutanoate = 3-methyl-2-oxobutanoate + H2O [RHEA:24809]
Step 4 of 4: branched-chain-amino-acid transaminase (EC 2.6.1.42). Genes: SAMN05444123_113101 (A0A1H8WQT9)
  L-isoleucine + 2-oxoglutarate = (S)-3-methyl-2-oxopentanoate + L-glutamate [RHEA:24801]
  L-valine + 2-oxoglutarate = 3-methyl-2-oxobutanoate + L-glutamate [RHEA:24813]
  L-leucine + 2-oxoglutarate = 4-methyl-2-oxopentanoate + L-glutamate [RHEA:18321]

Pathway: L-isoleucine biosynthesis (amino-acid biosynthesis) in Rhodopseudomonas pseudopalustris.
